L-serine biosynthesis in Ectothiorhodospira magna

Class: Amino-acid biosynthesis. Proteins placed by automatic annotation (unreviewed entries).

Sub-pathway: L-serine from 3-phospho-D-glycerate
Step 2 of 3: phosphoserine transaminase (EC 2.6.1.52). Genes: serC (SAMN05421693_11129, A0A1H9BWH5)
  O-phospho-L-serine + 2-oxoglutarate = 3-phosphooxypyruvate + L-glutamate [RHEA:14329]
  4-(phosphooxy)-L-threonine + 2-oxoglutarate = (R)-3-hydroxy-2-oxo-4-phosphooxybutanoate + L-glutamate [RHEA:16573]
